Benzoate degradation in unclassified Christensenellaceae-Catabacteriaceae (metagenomic species pangenome msp_0560)
Subsystem of Gut microbiome atlas model msp_0560, a genome-scale metabolic model of unclassified Christensenellaceae-Catabacteriaceae (metagenomic species pangenome msp_0560). It holds 7 reactions.
The model file names no subsystems; reactions are grouped by the subsystem or pathway that their identifiers have in BiGG, VMH, KEGG or MetaCyc, so a group may be only a fragment of its pathway.

1. 4-Hydroxy-4-carboxymethyl-2-oxoglutarate pyruvate-lyase, EC 4.1.3.17
   4-Carboxy-4-hydroxy-2-oxoadipate => Pyruvate + Oxaloacetate  (cytosol)

2. 4-Hydroxy-4-methyl-2-oxoglutarate pyruvate-lyase, EC 4.1.3.17
   2 Pyruvate => Parapyruvate  (cytosol)

3. 2-hydroxymuconic semi-aldehyde, EC 3.7.1.9
   H2O + 2-Hydroxymuconic semialdehyde => Formate + H+ + Oxopent-4-enoate  (cytosol)

4. 4-Carboxymuconolactone carboxy-lyase, EC 4.1.1.44
   H+ + 4-Carboxymuconolactone <=> CO2 + 3-oxoadipate-enol-lactone  (cytosol)

5. 2-Hydroxy-2-hydropyrone-4,6-dicarboxylate:NAD+ 6-oxidoreductase, EC 1.2.1.45
   NAD + 2-Hydroxy-2-hydropyrone-4,6-dicarboxylate => NADH + H+ + 2-Pyrone-4,6-dicarboxylate  (cytosol)

6. 2-Hydroxy-2-hydropyrone-4,6-dicarboxylate:NADP+ 6-oxidoreductase, EC 1.2.1.45
   NADP + 2-Hydroxy-2-hydropyrone-4,6-dicarboxylate <=> NADPH + H+ + 2-Pyrone-4,6-dicarboxylate  (cytosol)

7. 2-Hydroxy-4-oxobutane-1,2,4-tricarboxylate 2,3-hydro-lyase, EC 4.2.1.83
   4-Carboxy-4-hydroxy-2-oxoadipate <=> H2O + 4-Oxalomesaconate  (cytosol)